Ligand: BGLU10
Organism: Oryza sativa Japonica Group
Protein name: Beta-glucosidase 10

Receptors in cell-cell communication lists:
1. Os02g0139300: listed by PlantPhoneDB; from orthologs
2. Os02g0650500: listed by PlantPhoneDB; from orthologs
3. Os03g0221500: listed by PlantPhoneDB; from orthologs
4. Os05g0423500: listed by PlantPhoneDB; from orthologs
5. Os06g0714900: listed by PlantPhoneDB; from orthologs
6. Os07g0510200: listed by PlantPhoneDB; from orthologs
7. Os07g0577300: listed by PlantPhoneDB; from orthologs
8. Os09g0533600: listed by PlantPhoneDB; from orthologs
9. Os12g0210400: listed by PlantPhoneDB; from orthologs
10. Q53N99: listed by PlantPhoneDB; from orthologs
11. Q6ZL97: listed by PlantPhoneDB; from orthologs
12. Q8RZP4: listed by PlantPhoneDB; from orthologs
13. Q948I0: listed by PlantPhoneDB; from orthologs